One subsystem of EMBL GEMs Mycobacterium vaccae 95051, a genome-scale metabolic model of Mycobacterium vaccae 95051: 13 reactions and 20 genes.
The model file names no subsystems; reactions are grouped by the subsystem or pathway that their identifiers have in BiGG, VMH, KEGG or MetaCyc, so a group may be only a fragment of its pathway.

1. Acetate kinase, EC 2.7.2.15
   Acetate + ATP <-> Acetyl phosphate + ADP  (cytosol)
   Genes: WP_003930010.1 or WP_040542843.1

2. Phosphotransacetylase, EC 2.3.1.8
   Acetyl-CoA + Phosphate <-> Acetyl phosphate + Coenzyme A  (cytosol)
   Genes: WP_003932876.1

3. Acetyl-CoA synthetase, EC 6.2.1.1
   Acetate + ATP + Coenzyme A -> Acetyl-CoA + AMP + Diphosphate  (cytosol)
   Genes: WP_003928900.1 or WP_003930636.1 or WP_003931727.1

4. Acetaldehyde dehydrogenase (acetylating), EC 1.2.1.10
   Acetaldehyde + Coenzyme A + Nicotinamide adenine dinucleotide <-> Acetyl-CoA + H+ + Nicotinamide adenine dinucleotide - reduced  (cytosol)
   Genes: WP_003930557.1 or WP_064635201.1

5. Acetaldehyde dehydrogenase
   Acetyl-CoA + 2 H+ + 2 Nicotinamide adenine dinucleotide - reduced -> Coenzyme A + Ethanol + 2 Nicotinamide adenine dinucleotide  (cytosol)
   Genes: WP_064635201.1

6. Alcohol dehydrogenase (ethanol), EC 1.1.1.71
   Ethanol + Nicotinamide adenine dinucleotide <-> Acetaldehyde + H+ + Nicotinamide adenine dinucleotide - reduced  (cytosol)
   Genes: WP_003930475.1 or WP_003930612.1 or WP_040540846.1 or WP_040542511.1 or WP_051015236.1 or WP_064635201.1 or WP_081528979.1

7. Alcohol dehydrogenase  reverse rxn  acetaldehyde   ethanol, EC 1.1.1.71
   Acetaldehyde + H+ + Nicotinamide adenine dinucleotide - reduced -> Ethanol + Nicotinamide adenine dinucleotide  (cytosol)
   Genes: WP_040542511.1 or WP_051015236.1 or WP_064635201.1 or WP_081528979.1

8. (S)-Malate:(acceptor) oxidoreductase, EC 1.1.5.4
   Flavin adenine dinucleotide oxidized + L-Malate -> Flavin adenine dinucleotide reduced + Oxaloacetate  (cytosol)
   Genes: WP_003933190.1

9. D-Lactaldehyde NAD+ oxidoreductase (glutathione-formylating)
   Reduced glutathione + D-Lactaldehyde + Nicotinamide adenine dinucleotide <-> H+ + (R)-S-Lactoylglutathione + Nicotinamide adenine dinucleotide - reduced  (cytosol)
   Genes: WP_003930475.1 or WP_003930612.1

10. L LACD
   L-Lactate + 2 Ferricytochrome c -> Pyruvate + 2 Ferrocytochrome c C42H53FeN8O6S2  (cytosol)
   Genes: WP_003929584.1

11. Pyruvate flavodoxin oxidoreductase, EC 1.2.7.-, 1.2.7.1
   Coenzyme A + H+ + Pyruvate + Flavodoxin (oxidized) - obsolete -> Acetyl-CoA + CO2 + Flavodoxin (reduced) - obsolete  (cytosol)
   Genes: WP_003930178.1 and WP_040540061.1

12. Pyruvate Oxidase (2)
   H+ + H2O + 1.5 O2 + Phosphate + Pyruvate -> Acetyl phosphate + CO2 + 2 Hydrogen peroxide  (cytosol)
   Genes: WP_003932204.1

13. Pyruvate decarboxylase, EC 4.1.1.1
   H+ + Pyruvate -> Acetaldehyde + CO2  (cytosol)
   Genes: WP_003929041.1

Genes: WP_003930557.1, WP_064635201.1, WP_003930010.1, WP_040542843.1, WP_003928900.1, WP_003930636.1, WP_003931727.1, WP_040542511.1, WP_051015236.1, WP_081528979.1, WP_003930475.1, WP_003930612.1, WP_040540846.1, WP_003933190.1, WP_003929584.1, WP_003930178.1, WP_040540061.1, WP_003932204.1, WP_003932876.1, WP_003929041.1

Subsystem: Pyruvate metabolism